MapMan bin: Photosynthesis > photophosphorylation > ATP synthase complex
Species: Oryza alta
Database: MapMan bin assignment (PLAZA 5.0)
Identifier: 1.1.9
Parent bin: Photosynthesis > photophosphorylation
Child terms with annotated genes: Photosynthesis > photophosphorylation > ATP synthase complex > membrane CF0 subcomplex (2); Photosynthesis > photophosphorylation > ATP synthase complex > peripheral CF1 subcomplex (5); Photosynthesis > photophosphorylation > ATP synthase complex > assembly (8)

Photosynthesis > photophosphorylation > ATP synthase complex > membrane CF0 subcomplex (2):
- GWHGAZTO023369
- GWHGAZTO077924

Photosynthesis > photophosphorylation > ATP synthase complex > peripheral CF1 subcomplex (5):
- GWHGAZTO020806
- GWHGAZTO044146
- GWHGAZTO066509
- GWHGAZTO072431
- GWHGAZTO091658

Photosynthesis > photophosphorylation > ATP synthase complex > assembly (8):
- GWHGAZTO056687
- GWHGAZTO026782
- GWHGAZTO004352
- GWHGAZTO052421
- GWHGAZTO098812
- GWHGAZTO098813
- GWHGAZTO052420
- GWHGAZTO076674
